Protoporphyrin-IX biosynthesis in Ardeotis kori

Class: Porphyrin-containing compound metabolism. Proteins placed by automatic annotation (unreviewed entries).

Sub-pathway: 5-aminolevulinate from glycine
Step 1 of 1: 5-aminolevulinate synthase (EC 2.3.1.37). Genes: Alas1 (ARDKOR_R03612, A0A7K8KZ16)
  succinyl-CoA + glycine + H(+) = 5-aminolevulinate + CO2 + CoA [RHEA:12921]

Sub-pathway: coproporphyrinogen-III from 5-aminolevulinate
Step 1 of 4: porphobilinogen synthase (EC 4.2.1.24). Genes: Alad (ARDKOR_R11911, A0A7K8LB77)
  2 5-aminolevulinate = porphobilinogen + 2 H2O + H(+) [RHEA:24064]
Step 2 of 4: hydroxymethylbilane synthase (EC 2.5.1.61). Genes: Hmbs (ARDKOR_R06822, A0A7K8LHH9)
  4 porphobilinogen + H2O = hydroxymethylbilane + 4 NH4(+) [RHEA:13185]
Step 3 of 4: uroporphyrinogen-III synthase (EC 4.2.1.75). Genes: Uros (ARDKOR_R02449, A0A7K8L412)
  hydroxymethylbilane = uroporphyrinogen III + H2O [RHEA:18965]
Step 4 of 4: uroporphyrinogen decarboxylase (EC 4.1.1.37). Genes: Urod (ARDKOR_R02736, A0A7K8LAS4)
  uroporphyrinogen III + 4 H(+) = coproporphyrinogen III + 4 CO2 [RHEA:19865]
  uroporphyrinogen I + 4 H(+) = coproporphyrinogen I + 4 CO2 [RHEA:31239]

Sub-pathway: protoporphyrinogen-IX from coproporphyrinogen-III (O2 route)
Step 1 of 1: coproporphyrinogen oxidase (EC 1.3.3.3). Genes: Cpox (ARDKOR_R13393, A0A7K8KZY2)
  coproporphyrinogen III + O2 + 2 H(+) = protoporphyrinogen IX + 2 CO2 + 2 H2O [RHEA:18257]
